CTP biosynthesis via de novo pathway in Leptospira neocaledonica

Class: Pyrimidine metabolism. Proteins placed by automatic annotation (unreviewed entries).

Sub-pathway: UDP from UMP (UMPK route)
Step 1 of 1: UMP kinase (EC 2.7.4.22). Genes: pyrH (CH365_12140, A0A2M9ZXK7)
  UMP + ATP = UDP + ADP [RHEA:24400]

Sub-pathway: CTP from UDP
Step 2 of 2: CTP synthase (glutamine hydrolyzing) (EC 6.3.4.2). Genes: pyrG (CH365_00420, A0A2N0A344)
  UTP + L-glutamine + ATP + H2O = CTP + L-glutamate + ADP + phosphate + 2 H(+) [RHEA:26426]
  L-glutamine + H2O = L-glutamate + NH4(+) [RHEA:15889]
  UTP + NH4(+) + ATP = CTP + ADP + phosphate + 2 H(+) [RHEA:16597]
